MapMan bin: RNA processing > RNA surveillance > exosome complex > EXO9 core complex
Species: Anthoceros agrestis
Database: MapMan bin assignment (PLAZA 5.0)
Identifier: 16.4.1.1
Parent bin: RNA processing > RNA surveillance > exosome complex
Child terms with annotated genes: RNA processing > RNA surveillance > exosome complex > EXO9 core complex > component RRP40 (1); RNA processing > RNA surveillance > exosome complex > EXO9 core complex > component RRP41 (1); RNA processing > RNA surveillance > exosome complex > EXO9 core complex > component RRP43 (1); RNA processing > RNA surveillance > exosome complex > EXO9 core complex > component RRP45 (1); RNA processing > RNA surveillance > exosome complex > EXO9 core complex > component RRP46 (2); RNA processing > RNA surveillance > exosome complex > EXO9 core complex > component CSL4 (1); RNA processing > RNA surveillance > exosome complex > EXO9 core complex > component MTR3/RRP41L (1)

RNA processing > RNA surveillance > exosome complex > EXO9 core complex > component RRP40 (1):
- AagrBONN_evm.TU.Sc2ySwM_117.3294

RNA processing > RNA surveillance > exosome complex > EXO9 core complex > component RRP41 (1):
- AagrBONN_evm.TU.Sc2ySwM_369.383

RNA processing > RNA surveillance > exosome complex > EXO9 core complex > component RRP43 (1):
AagrBONN_evm.TU.Sc2ySwM_362.2801

RNA processing > RNA surveillance > exosome complex > EXO9 core complex > component RRP45 (1):
AagrBONN_evm.TU.Sc2ySwM_344.853

RNA processing > RNA surveillance > exosome complex > EXO9 core complex > component RRP46 (2):
AagrBONN_evm.TU.Sc2ySwM_369.362, AagrBONN_evm.TU.Sc2ySwM_228.4701

RNA processing > RNA surveillance > exosome complex > EXO9 core complex > component CSL4 (1):
- AagrBONN_evm.TU.Sc2ySwM_228.3966

RNA processing > RNA surveillance > exosome complex > EXO9 core complex > component MTR3/RRP41L (1):
AagrBONN_evm.TU.Sc2ySwM_362.516
